Pyridoxine 5'-phosphate biosynthesis in Streptomyces sioyaensis

Class: Cofactor biosynthesis. Proteins placed by automatic annotation (unreviewed entries).

Sub-pathway: pyridoxine 5'-phosphate from D-erythrose 4-phosphate
Step 3 of 5: phosphoserine transaminase (EC 2.6.1.52). Genes: serC (EST54_18390, A0A4Q1QR28)
  4-(phosphooxy)-L-threonine + 2-oxoglutarate = (R)-3-hydroxy-2-oxo-4-phosphooxybutanoate + L-glutamate [RHEA:16573]
  O-phospho-L-serine + 2-oxoglutarate = 3-phosphooxypyruvate + L-glutamate [RHEA:14329]
